One subsystem of Gut microbiome atlas model msp_0173, a genome-scale metabolic model of Christensenellaceae bacterium Phil1 & [Clostridium] sp. CAG:226 (metagenomic species pangenome msp_0173): 6 reactions.
The model file names no subsystems; reactions are grouped by the subsystem or pathway that their identifiers have in BiGG, VMH, KEGG or MetaCyc, so a group may be only a fragment of its pathway.

1. glycine synthase, EC 2.1.2.10
   NAD + Glycine + Tetrahydrofolate <-> NADH + CO2 + NH3 + 5-10-Methylenetetrahydrofolate  (cytosol)

2. glycolaldehyde:NAD+ oxidoreductase, EC 1.2.1.21
   H2O + NAD + Glycolaldehyde -> NADH + 2 H+ + Glycolate  (cytosol)

3. (S)-2-Hydroxy-acid:oxygen 2-oxidoreductase, EC 1.1.3.15
   O2 + Glycolate -> H2O2 + Glyoxalate  (cytosol)

4. Glycolate:NADP+ oxidoreductase, EC 1.1.1.79, 1.1.1.26
   NADPH + Glyoxalate + H+ -> NADP + Glycolate  (cytosol)

5. Glycolate:NAD+ oxidoreductase, EC 1.1.1.26, 1.1.1.29
   NADH + Glyoxalate + H+ -> NAD + Glycolate  (cytosol)

6. 2-Phosphoglycolate phosphohydrolase, EC 3.1.3.18
   H2O + 2-Phosphoglycolate -> Phosphate + H+ + Glycolate  (cytosol)

Subsystem: Glyoxylate and dicarboxylate metabolism